Pentose phosphate pathway in Tritonibacter aquimaris

Class: Carbohydrate degradation. Proteins placed by automatic annotation (unreviewed entries).

Sub-pathway: D-ribose 5-phosphate from D-ribulose 5-phosphate (non-oxidative stage)
Step 1 of 1: ribose-5-phosphate isomerase (EC 5.3.1.6). Genes: rpiA (GG681_12110, A0A844AMU0)
  aldehydo-D-ribose 5-phosphate = D-ribulose 5-phosphate [RHEA:14657]

Sub-pathway: D-glyceraldehyde 3-phosphate and beta-D-fructose 6-phosphate from D-ribose 5-phosphate and D-xylulose 5-phosphate (non-oxidative stage)
Step 2 of 3: transaldolase (EC 2.2.1.2). Genes: fsa (GG681_10460, A0A844AYM3)
  D-sedoheptulose 7-phosphate + D-glyceraldehyde 3-phosphate = D-erythrose 4-phosphate + beta-D-fructose 6-phosphate [RHEA:17053]

Sub-pathway: D-ribulose 5-phosphate from D-glucose 6-phosphate (oxidative stage)
Step 1 of 3: glucose-6-phosphate dehydrogenase (NADP(+)) (EC 1.1.1.49); glucose-6-phosphate dehydrogenase [NAD(P)(+)] (EC 1.1.1.363). Genes: zwf (GG681_15695, A0A844AWZ5)
  D-glucose 6-phosphate + NADP(+) = 6-phospho-D-glucono-1,5-lactone + NADPH + H(+) [RHEA:15841]
Step 2 of 3: 6-phosphogluconolactonase (EC 3.1.1.31). Genes: pgl (GG681_02600, A0A844APV0)
  6-phospho-D-glucono-1,5-lactone + H2O = 6-phospho-D-gluconate + H(+) [RHEA:12556]
